Reactions with no subsystem in Flavobacterium cheniae DSM 22462
Subsystem of AGORA2 Flavobacterium cheniae DSM 22462, a genome-scale metabolic model of Flavobacterium cheniae DSM 22462, version 2.01. It holds 10 reactions and 8 genes.

reaction | equation | compartment | EC | gene rule | PMID
ATPS4pp: ATP synthase (four protons for one ATP), periplasmatic | ADP [cytosol] + 4 H+ [periplasm] + phosphate [cytosol] => ATP [cytosol] + H2O [cytosol] + 3 H+ [cytosol] | several | - | - | -
CYO1b: cytochrome-c oxidase (2 protons) | 2 Ferrocytochrome C + 2 H+ + 0.5 O2 => 2 Ferricytochrome c + H2O | cytosol | 1.9.3.1 | Flavobacterium_cheniae_DSM_22462__.RAST.CDS.1213 or Flavobacterium_cheniae_DSM_22462__.RAST.CDS.554 or Flavobacterium_cheniae_DSM_22462__.RAST.CDS.1198 or Flavobacterium_cheniae_DSM_22462__.RAST.CDS.1212 or Flavobacterium_cheniae_DSM_22462__.RAST.CDS.1197 or Flavobacterium_cheniae_DSM_22462__.RAST.CDS.556 or (Flavobacterium_cheniae_DSM_22462__.RAST.CDS.389 or Flavobacterium_cheniae_DSM_22462__.RAST.CDS.556) | -
CYOO3pp: cytochrome-c oxidase (H+/e- = 2), periplasmatic | 2 Ferrocytochrome C [cytosol] + 6 H+ [cytosol] + 0.5 O2 [cytosol] => 2 Ferricytochrome c [cytosol] + H2O [cytosol] + 4 H+ [periplasm] | several | - | - | -
CYTBDpp: cytochrome oxidase bd (ubiquinol-8: 2 protons), periplasmatic | 2 H+ [cytosol] + 0.5 O2 [cytosol] + Ubiquinol-8 [cytosol] => H2O [cytosol] + 2 H+ [periplasm] + Ubiquinone-8 [cytosol] | several | - | - | -
NADH5: NADH dehydrogenase (ubiquinone-8 ) | H+ + NADH + Ubiquinone-8 => NAD+ + Ubiquinol-8 | cytosol | 1.6.5.3 | Flavobacterium_cheniae_DSM_22462__.RAST.CDS.12 | -
NADH6pp: NADH dehydrogenase (ubiquinone-8 & 3.5 protons), periplasmatic | 4.5 H+ [cytosol] + NADH [cytosol] + Ubiquinone-8 [cytosol] => 3.5 H+ [periplasm] + NAD+ [cytosol] + Ubiquinol-8 [cytosol] | several | - | - | -
NADH9: NADH dehydrogenase (demethylmenaquinone-8 & 0 protons) | 2-Demethylmenaquinone 8 + H+ + NADH => 2-Demethylmenaquinol 8 + NAD+ | cytosol | 1.6.5.3 | Flavobacterium_cheniae_DSM_22462__.RAST.CDS.12 | -
CYTBD2pp: cytochrome oxidase bd (menaquinol-8: 2 protons), periplasmatic | 2 H+ [cytosol] + Menaquinol 8 [cytosol] + 0.5 O2 [cytosol] => H2O [cytosol] + 2 H+ [periplasm] + Menaquinone 8 [cytosol] | several | - | - | -
NADH10: NADH dehydrogenase (menaquinone-8 & 0 protons) | H+ + Menaquinone 8 + NADH => Menaquinol 8 + NAD+ | cytosol | 1.6.5.3 | Flavobacterium_cheniae_DSM_22462__.RAST.CDS.12 | -
bio1 | 0.0030965 10-Formyltetrahydrofolate + 0.0030965 2-Demethylmenaquinone 8 + 0.0030965 5-Methyltetrahydrofolate + 0.0030965 acyl carrier protein + 0.025011 Peptidoglycan polymer (n subunits) + 0.0030965 Adenosylcobalamin + 0.42793 L-alanine + 0.0030965 S-Adenosyl-L-methionine + 0.2467 L-arginine + 0.20083 L-asparagine + 0.20083 L-aspartate + 40.1102 ATP + 0.0030965 calcium(2+) + 0.0030965 Chloride + 0.010648 cardiolipin (tetraoctadecanoyl, n-C18:0) + 0.010648 cardiolipin (14-methyl-hexadecanoyl, anteiso-C17) + 0.010648 cardiolipin (15-methyl-hexadecanoyl, iso-C17) + 0.0030965 CoA + 0.0030965 Co2+ + 0.025011 core oligosaccharide lipid A + 0.084104 CTP + 0.0030965 Cu2+ + 0.076147 L-cysteine + 0.021649 dATP + 0.010398 dCTP + 0.010398 dGTP + DNA replication + 0.02504 dTDP-L-rhamnose + 0.021649 dTTP + 0.0030965 FAD + 0.0030965 Fe2+ + 0.0030965 Fe3+ + 0.21909 L-glutamine + 0.21909 L-glutamate + 0.50987 Glycine + 0.0030965 Reduced glutathione + 0.13541 GTP + 35.5403 H2O + 0.079264 L-histidine + 0.2418 L-isoleucine + 0.0030965 potassium + 0.02504 KDO(2)-lipid IV(A) with laurate + 0.37539 L-leucine + 0.28544 L-lysine + 0.1278 L-methionine + 0.0030965 magnesium + 0.0030965 Mn2+ + 0.0030965 Menaquinone 8 + 0.0030965 NAD+ + 0.0030965 NADP+ + 0.010648 phosphatidylethanolamine (dioctadecanoyl, n-C18:0) + 0.010648 Phosphatidylethanolamine (14-methyl-hexadecanoyl, anteiso-C17) + 0.010648 Phosphatidylethanolamine (15-methyl-hexadecanoyl, iso-C17) + 0.010648 Phosphatidylglycerol (dioctadecanoyl, n-C18:0) + 0.010648 Phosphatidylglycerol (14-methyl-hexadecanoyl, anteiso-C17) + 0.010648 Phosphatidylglycerol (15-methyl-hexadecanoyl, iso-C17) + 0.15452 L-phenylalanine + 0.0030965 Protoheme + 0.18435 L-proline + Protein biosynthesis + 0.0030965 Putrescine + 0.0030965 Pyridoxal 5-phosphate + 0.0030965 Ubiquinone-8 + 0.0030965 Riboflavin + RNA transcription + 0.17946 L-serine + 0.0030965 Siroheme + 0.0030965 sulfate + 0.0030965 Spermidine + 0.0030965 5,6,7,8-Tetrahydrofolate + 0.0030965 Thiamine diphosphate + 0.21107 L-threonine + 0.047202 L-tryptophan + 0.12068 L-tyrosine + 0.025011 Undecaprenyl diphosphate + 0.090832 UTP + 0.35223 L-valine + 0.0030965 Zinc => 0.025011 Peptidoglycan polymer (n-1 subunits) + 40 ADP + 0.0030965 apoprotein + Produced biomass + 0.0030965 Cobinamide + 0.0030965 5,6-Dimethylbenzimidazole + 40 H+ + 39.9969 phosphate + 0.48461 Diphosphate | cytosol | - | - | -